A KEGG organism pathway
Organism: Helicoverpa zea (corn earworm) (Eukaryotes > Animals > Insects > Lepidoptera)
The steps and any description are KEGG's general ones. This genome's genes are matched to them by orthology.

## Reactions
- (1R,2S)-Naphthalene 1,2-oxide => (1R)-Hydroxy-(2R)-glutathionyl-1,2-dihydronaphthalene. (1R,2S)-Naphthalene 1,2-oxide + Glutathione <=> (1R)-Hydroxy-(2R)-glutathionyl-1,2-dihydronaphthalene (R07002, EC 2.5.1.18). Catalysed by glutathione S-transferase: 124630555, 124630556, 124630557, 124634123, 124634232, 124634233, GSTd2 (124634335), GSTd1 (124634351), gfzf (124634579), 124635064, GSTo1 (124635065), 124635480, GSTe6 (124636959), GSTt1 (124637554), 124638123, 124638241, 124638254, 124638255, 124639984, 124639993, 124640000, 124640008, 124640700, 124641048, GSTe2 (124642076), GSTo3 (124644130); prostaglandin-H2 D-isomerase / glutathione transferase: 124634324, 124634723, 124639213, 124639214, 124639215, 124639216.
- 1,2-Dihydronaphthalene-1,2-diol => Naphthalene-1,2-diol. 1,2-Dihydronaphthalene-1,2-diol + NADP+ <=> Naphthalene-1,2-diol + NADPH + H+ (R07015, EC 1.3.1.20). Catalysed by dihydrodiol dehydrogenase / D-xylose 1-dehydrogenase (NADP): 124633408, 124634935, 124635327.
- (1S,2R)-Naphthalene 1,2-oxide => (1R)-Glutathionyl-(2R)-hydroxy-1,2-dihydronaphthalene. (1S,2R)-Naphthalene 1,2-oxide + Glutathione <=> (1R)-Glutathionyl-(2R)-hydroxy-1,2-dihydronaphthalene (R07003, EC 2.5.1.18). Catalysed by glutathione S-transferase: 124630555, 124630556, 124630557, 124634123, 124634232, 124634233, GSTd2, GSTd1, gfzf, 124635064, GSTo1, 124635480, GSTe6, GSTt1, 124638123, 124638241, 124638254, 124638255, 124639984, 124639993, 124640000, 124640008, 124640700, 124641048, GSTe2, GSTo3; prostaglandin-H2 D-isomerase / glutathione transferase: 124634324, 124634723, 124639213, 124639214, 124639215, 124639216.
- (1S,2R)-Naphthalene 1,2-oxide => (1S)-Hydroxy-(2S)-glutathionyl-1,2-dihydronaphthalene. (1S,2R)-Naphthalene 1,2-oxide + Glutathione <=> (1S)-Hydroxy-(2S)-glutathionyl-1,2-dihydronaphthalene (R07004, EC 2.5.1.18). Catalysed by glutathione S-transferase: 124630555, 124630556, 124630557, 124634123, 124634232, 124634233, GSTd2, GSTd1, gfzf, 124635064, GSTo1, 124635480, GSTe6, GSTt1, 124638123, 124638241, 124638254, 124638255, 124639984, 124639993, 124640000, 124640008, 124640700, 124641048, GSTe2, GSTo3; prostaglandin-H2 D-isomerase / glutathione transferase: 124634324, 124634723, 124639213, 124639214, 124639215, 124639216.
- 1-Nitronaphthalene-7,8-oxide => 1-Nitro-7-hydroxy-8-glutathionyl-7,8-dihydronaphthalene. 1-Nitronaphthalene-7,8-oxide + Glutathione <=> 1-Nitro-7-hydroxy-8-glutathionyl-7,8-dihydronaphthalene (R07023, EC 2.5.1.18). Catalysed by glutathione S-transferase: 124630555, 124630556, 124630557, 124634123, 124634232, 124634233, GSTd2, GSTd1, gfzf, 124635064, GSTo1, 124635480, GSTe6, GSTt1, 124638123, 124638241, 124638254, 124638255, 124639984, 124639993, 124640000, 124640008, 124640700, 124641048, GSTe2, GSTo3; prostaglandin-H2 D-isomerase / glutathione transferase: 124634324, 124634723, 124639213, 124639214, 124639215, 124639216.
- 1-Nitronaphthalene-7,8-oxide => 1-Nitro-7-glutathionyl-8-hydroxy-7,8-dihydronaphthalene. 1-Nitronaphthalene-7,8-oxide + Glutathione <=> 1-Nitro-7-glutathionyl-8-hydroxy-7,8-dihydronaphthalene (R07024, EC 2.5.1.18). Catalysed by glutathione S-transferase: 124630555, 124630556, 124630557, 124634123, 124634232, 124634233, GSTd2, GSTd1, gfzf, 124635064, GSTo1, 124635480, GSTe6, GSTt1, 124638123, 124638241, 124638254, 124638255, 124639984, 124639993, 124640000, 124640008, 124640700, 124641048, GSTe2, GSTo3; prostaglandin-H2 D-isomerase / glutathione transferase: 124634324, 124634723, 124639213, 124639214, 124639215, 124639216.
- 1-Nitronaphthalene-5,6-oxide => 1-Nitro-5-hydroxy-6-glutathionyl-5,6-dihydronaphthalene. 1-Nitronaphthalene-5,6-oxide + Glutathione <=> 1-Nitro-5-hydroxy-6-glutathionyl-5,6-dihydronaphthalene (R07025, EC 2.5.1.18). Catalysed by glutathione S-transferase: 124630555, 124630556, 124630557, 124634123, 124634232, 124634233, GSTd2, GSTd1, gfzf, 124635064, GSTo1, 124635480, GSTe6, GSTt1, 124638123, 124638241, 124638254, 124638255, 124639984, 124639993, 124640000, 124640008, 124640700, 124641048, GSTe2, GSTo3; prostaglandin-H2 D-isomerase / glutathione transferase: 124634324, 124634723, 124639213, 124639214, 124639215, 124639216.
- 1-Nitronaphthalene-5,6-oxide => 1-Nitro-5-glutathionyl-6-hydroxy-5,6-dihydronaphthalene. 1-Nitronaphthalene-5,6-oxide + Glutathione <=> 1-Nitro-5-glutathionyl-6-hydroxy-5,6-dihydronaphthalene (R07026, EC 2.5.1.18). Catalysed by glutathione S-transferase: 124630555, 124630556, 124630557, 124634123, 124634232, 124634233, GSTd2, GSTd1, gfzf, 124635064, GSTo1, 124635480, GSTe6, GSTt1, 124638123, 124638241, 124638254, 124638255, 124639984, 124639993, 124640000, 124640008, 124640700, 124641048, GSTe2, GSTo3; prostaglandin-H2 D-isomerase / glutathione transferase: 124634324, 124634723, 124639213, 124639214, 124639215, 124639216.
- Bromobenzene-3,4-oxide => 3,4-Dihydro-3-hydroxy-4-S-glutathionyl bromobenzene. Bromobenzene-3,4-oxide + Glutathione <=> 3,4-Dihydro-3-hydroxy-4-S-glutathionyl bromobenzene (R07069, EC 2.5.1.18). Catalysed by glutathione S-transferase: 124630555, 124630556, 124630557, 124634123, 124634232, 124634233, GSTd2, GSTd1, gfzf, 124635064, GSTo1, 124635480, GSTe6, GSTt1, 124638123, 124638241, 124638254, 124638255, 124639984, 124639993, 124640000, 124640008, 124640700, 124641048, GSTe2, GSTo3; prostaglandin-H2 D-isomerase / glutathione transferase: 124634324, 124634723, 124639213, 124639214, 124639215, 124639216.
- Bromobenzene-2,3-oxide => 2,3-Dihydro-2-S-glutathionyl-3-hydroxy bromobenzene. Bromobenzene-2,3-oxide + Glutathione <=> 2,3-Dihydro-2-S-glutathionyl-3-hydroxy bromobenzene (R07070, EC 2.5.1.18). Catalysed by glutathione S-transferase: 124630555, 124630556, 124630557, 124634123, 124634232, 124634233, GSTd2, GSTd1, gfzf, 124635064, GSTo1, 124635480, GSTe6, GSTt1, 124638123, 124638241, 124638254, 124638255, 124639984, 124639993, 124640000, 124640008, 124640700, 124641048, GSTe2, GSTo3; prostaglandin-H2 D-isomerase / glutathione transferase: 124634324, 124634723, 124639213, 124639214, 124639215, 124639216.
- Benzo[a]pyrene-7,8-dihydrodiol => 7,8-Dihydro-7-hydroxy-8-S-glutathionyl-benzo[a]pyrene. Benzo[a]pyrene-7,8-dihydrodiol + Glutathione <=> 7,8-Dihydro-7-hydroxy-8-S-glutathionyl-benzo[a]pyrene + H2O (R07084, EC 2.5.1.18). Catalysed by glutathione S-transferase: 124630555, 124630556, 124630557, 124634123, 124634232, 124634233, GSTd2, GSTd1, gfzf, 124635064, GSTo1, 124635480, GSTe6, GSTt1, 124638123, 124638241, 124638254, 124638255, 124639984, 124639993, 124640000, 124640008, 124640700, 124641048, GSTe2, GSTo3; prostaglandin-H2 D-isomerase / glutathione transferase: 124634324, 124634723, 124639213, 124639214, 124639215, 124639216.
- Benzo[a]pyrene-4,5-oxide => 4,5-Dihydro-4-hydroxy-5-S-glutathionyl-benzo[a]pyrene. Benzo[a]pyrene-4,5-oxide + Glutathione <=> 4,5-Dihydro-4-hydroxy-5-S-glutathionyl-benzo[a]pyrene (R07083, EC 2.5.1.18). Catalysed by glutathione S-transferase: 124630555, 124630556, 124630557, 124634123, 124634232, 124634233, GSTd2, GSTd1, gfzf, 124635064, GSTo1, 124635480, GSTe6, GSTt1, 124638123, 124638241, 124638254, 124638255, 124639984, 124639993, 124640000, 124640008, 124640700, 124641048, GSTe2, GSTo3; prostaglandin-H2 D-isomerase / glutathione transferase: 124634324, 124634723, 124639213, 124639214, 124639215, 124639216.
- 2,2-Dichloroacetaldehyde => S-(2,2-Dichloro-1-hydroxy)ethyl glutathione. 2,2-Dichloroacetaldehyde + Glutathione <=> S-(2,2-Dichloro-1-hydroxy)ethyl glutathione (R07091, EC 2.5.1.18). Catalysed by glutathione S-transferase: 124630555, 124630556, 124630557, 124634123, 124634232, 124634233, GSTd2, GSTd1, gfzf, 124635064, GSTo1, 124635480, GSTe6, GSTt1, 124638123, 124638241, 124638254, 124638255, 124639984, 124639993, 124640000, 124640008, 124640700, 124641048, GSTe2, GSTo3; prostaglandin-H2 D-isomerase / glutathione transferase: 124634324, 124634723, 124639213, 124639214, 124639215, 124639216.
- 1,1-Dichloroethylene epoxide => 2-(S-Glutathionyl)acetyl chloride. 1,1-Dichloroethylene epoxide + Glutathione <=> 2-(S-Glutathionyl)acetyl chloride + Hydrochloric acid (R07092, EC 2.5.1.18). Catalysed by glutathione S-transferase: 124630555, 124630556, 124630557, 124634123, 124634232, 124634233, GSTd2, GSTd1, gfzf, 124635064, GSTo1, 124635480, GSTe6, GSTt1, 124638123, 124638241, 124638254, 124638255, 124639984, 124639993, 124640000, 124640008, 124640700, 124641048, GSTe2, GSTo3; prostaglandin-H2 D-isomerase / glutathione transferase: 124634324, 124634723, 124639213, 124639214, 124639215, 124639216.
- 2-(S-Glutathionyl)acetyl chloride => 2-(S-Glutathionyl)acetyl glutathione. 2-(S-Glutathionyl)acetyl chloride + Glutathione <=> 2-(S-Glutathionyl)acetyl glutathione + Hydrochloric acid (R07094, EC 2.5.1.18). Catalysed by glutathione S-transferase: 124630555, 124630556, 124630557, 124634123, 124634232, 124634233, GSTd2, GSTd1, gfzf, 124635064, GSTo1, 124635480, GSTe6, GSTt1, 124638123, 124638241, 124638254, 124638255, 124639984, 124639993, 124640000, 124640008, 124640700, 124641048, GSTe2, GSTo3; prostaglandin-H2 D-isomerase / glutathione transferase: 124634324, 124634723, 124639213, 124639214, 124639215, 124639216.
- Chloroacetyl chloride => S-(2-Chloroacetyl)glutathione. Chloroacetyl chloride + Glutathione <=> S-(2-Chloroacetyl)glutathione + Hydrochloric acid (R07093, EC 2.5.1.18). Catalysed by glutathione S-transferase: 124630555, 124630556, 124630557, 124634123, 124634232, 124634233, GSTd2, GSTd1, gfzf, 124635064, GSTo1, 124635480, GSTe6, GSTt1, 124638123, 124638241, 124638254, 124638255, 124639984, 124639993, 124640000, 124640008, 124640700, 124641048, GSTe2, GSTo3; prostaglandin-H2 D-isomerase / glutathione transferase: 124634324, 124634723, 124639213, 124639214, 124639215, 124639216.
- Chloral hydrate => Trichloroacetate. Chloral hydrate + NAD+ <=> Trichloroacetate + NADH + H+ (R07104, EC 1.2.1.5). Catalysed by aldehyde dehydrogenase (NAD(P)+): Aldh-III (124638003).
- Chloral hydrate => Trichloroethanol. Chloral hydrate + NADH + H+ <=> Trichloroethanol + NAD+ + H2O (R07105, EC 1.1.1.1). Catalysed by S-(hydroxymethyl)glutathione dehydrogenase / alcohol dehydrogenase: Fdh (124635000).
- Trichloroethanol <=> Trichloroethanol glucuronide. Trichloroethanol + UDP-glucuronate <=> Trichloroethanol glucuronide + UDP (R07106, EC 2.4.1.17). Catalysed by glucuronosyltransferase: 124629993, 124630007, 124631709, UGT44A1 (124636479), UGT43B1 (124636480), 124636481, 124637715, UGT47A1 (124640361), Ugt2 (124640484), 124640530, 124640950, 124642213, 124642252, 124642254, 124642255, 124642256, 124642257, 124642258, 124642259, 124642260, 124642261, 124642262, 124642263, 124642379, 124643950, 124643951, 124643966.
- Trichloroethene => S-(1,2-Dichlorovinyl)glutathione. Trichloroethene + Glutathione <=> S-(1,2-Dichlorovinyl)glutathione + Hydrochloric acid (R07100, EC 2.5.1.18). Catalysed by glutathione S-transferase: 124630555, 124630556, 124630557, 124634123, 124634232, 124634233, GSTd2, GSTd1, gfzf, 124635064, GSTo1, 124635480, GSTe6, GSTt1, 124638123, 124638241, 124638254, 124638255, 124639984, 124639993, 124640000, 124640008, 124640700, 124641048, GSTe2, GSTo3; prostaglandin-H2 D-isomerase / glutathione transferase: 124634324, 124634723, 124639213, 124639214, 124639215, 124639216.
- 2-Bromoacetaldehyde => S-(Formylmethyl)glutathione. 2-Bromoacetaldehyde + Glutathione <=> S-(Formylmethyl)glutathione + Hydrobromic acid (R07116, EC 2.5.1.18). Catalysed by glutathione S-transferase: 124630555, 124630556, 124630557, 124634123, 124634232, 124634233, GSTd2, GSTd1, gfzf, 124635064, GSTo1, 124635480, GSTe6, GSTt1, 124638123, 124638241, 124638254, 124638255, 124639984, 124639993, 124640000, 124640008, 124640700, 124641048, GSTe2, GSTo3; prostaglandin-H2 D-isomerase / glutathione transferase: 124634324, 124634723, 124639213, 124639214, 124639215, 124639216.
- 1,2-Dibromoethane => Glutathione episulfonium ion. 1,2-Dibromoethane + Glutathione + H+ <=> Glutathione episulfonium ion + 2 Hydrobromic acid (R07113, EC 2.5.1.18). Catalysed by glutathione S-transferase: 124630555, 124630556, 124630557, 124634123, 124634232, 124634233, GSTd2, GSTd1, gfzf, 124635064, GSTo1, 124635480, GSTe6, GSTt1, 124638123, 124638241, 124638254, 124638255, 124639984, 124639993, 124640000, 124640008, 124640700, 124641048, GSTe2, GSTo3; prostaglandin-H2 D-isomerase / glutathione transferase: 124634324, 124634723, 124639213, 124639214, 124639215, 124639216.
- Aflatoxin B1-exo-8,9-epoxide => Aflatoxin B1exo-8,9-epoxide-GSH. Aflatoxin B1-exo-8,9-epoxide + Glutathione <=> Aflatoxin B1exo-8,9-epoxide-GSH (R09409, EC 2.5.1.18). Catalysed by glutathione S-transferase: 124630555, 124630556, 124630557, 124634123, 124634232, 124634233, GSTd2, GSTd1, gfzf, 124635064, GSTo1, 124635480, GSTe6, GSTt1, 124638123, 124638241, 124638254, 124638255, 124639984, 124639993, 124640000, 124640008, 124640700, 124641048, GSTe2, GSTo3; prostaglandin-H2 D-isomerase / glutathione transferase: 124634324, 124634723, 124639213, 124639214, 124639215, 124639216.
- 4-(N-Nitrosomethylamino)-1-(3-pyridyl)-1-butanone => 4-(Methylnitrosamino)-1-(3-pyridyl)-1-butanol. 4-(N-Nitrosomethylamino)-1-(3-pyridyl)-1-butanone + NADPH + H+ <=> 4-(Methylnitrosamino)-1-(3-pyridyl)-1-butanol + NADP+ (R09420, EC 1.1.1.184). Catalysed by carbonyl reductase 1: 124631494, 124641344, 124642578, 124643295, 124646255, 124646320, 124646346.
- Links 4-(Methylnitrosamino)-1-(3-pyridyl)-1-butanol and 4-(Methylnitrosamino)-1-(3-pyridyl)-1-butanol glucuronide. 4-(Methylnitrosamino)-1-(3-pyridyl)-1-butanol + UDP-glucuronate <=> 4-(Methylnitrosamino)-1-(3-pyridyl)-1-butanol glucuronide + UDP (R09426, EC 2.4.1.17). Catalysed by glucuronosyltransferase: 124629993, 124630007, 124631709, UGT44A1, UGT43B1, 124636481, 124637715, UGT47A1, Ugt2, 124640530, 124640950, 124642213, 124642252, 124642254, 124642255, 124642256, 124642257, 124642258, 124642259, 124642260, 124642261, 124642262, 124642263, 124642379, 124643950, 124643951, 124643966.
- Links 4-(Methylnitrosamino)-1-(3-pyridyl)-1-butanol and NNAL-N-glucuronide. 4-(Methylnitrosamino)-1-(3-pyridyl)-1-butanol + UDP-glucuronate <=> NNAL-N-glucuronide + UDP (R09427, EC 2.4.1.17). Catalysed by glucuronosyltransferase: 124629993, 124630007, 124631709, UGT44A1, UGT43B1, 124636481, 124637715, UGT47A1, Ugt2, 124640530, 124640950, 124642213, 124642252, 124642254, 124642255, 124642256, 124642257, 124642258, 124642259, 124642260, 124642261, 124642262, 124642263, 124642379, 124643950, 124643951, 124643966.

This pathway is Metabolism of xenobiotics by cytochrome P450 - Helicoverpa zea (corn earworm).
KEGG pathway hze00980
Class: Metabolism > Xenobiotics biodegradation and metabolism
